Organism: Homo sapiens

Predicted complexes listed under this subunit:
- ALKBH2, LCN15, [this subunit] [hu.MAP]
- ARID3C, CELA2A, ARID3B, [this subunit] [hu.MAP3]
- ARID3C, ARID3B, [this subunit] [hu.MAP2, hu.MAP3]

Subunit: ARID3A